Cell cycle organisation > mitosis and meiosis > sister chromatid separation > meiosis II spindle orientation
Tripterygium wilfordii, MapMan bin assignment (PLAZA 5.0)

Identifier: 13.3.4.6
Parent bin: Cell cycle organisation > mitosis and meiosis > sister chromatid separation
Child terms with annotated genes: Cell cycle organisation > mitosis and meiosis > sister chromatid separation > meiosis II spindle orientation > regulatory protein (JASON) (2)

Cell cycle organisation > mitosis and meiosis > sister chromatid separation > meiosis II spindle orientation > regulatory protein (JASON) (2):
- TWI14G0046
- TWI59G1422
